Organism: Oryza alta
Source: MapMan bin assignment (PLAZA 5.0)

Component (5):
GWHGAZTO048906, GWHGAZTO056307, GWHGAZTO067392, GWHGAZTO073561, GWHGAZTO095528

Component NUF2 (3):
GWHGAZTO043244, GWHGAZTO093671, GWHGAZTO046834

Component SPC25 (7):
GWHGAZTO059475, GWHGAZTO081460, GWHGAZTO007165, GWHGAZTO059479, GWHGAZTO032404, GWHGAZTO007170, GWHGAZTO007164

Component MUN/SPC24 (3):
GWHGAZTO079456, GWHGAZTO029770, GWHGAZTO035101

MapMan bin: Cell cycle organisation > mitosis and meiosis > chromosome segregation > kinetochore proteins > NDC80 outer kinetochore complex
Identifier: 13.3.2.3.2
Parent bin: Cell cycle organisation > mitosis and meiosis > chromosome segregation > kinetochore proteins
Child terms with annotated genes: Cell cycle organisation > mitosis and meiosis > chromosome segregation > kinetochore proteins > NDC80 outer kinetochore complex > component NDC80 (5); Cell cycle organisation > mitosis and meiosis > chromosome segregation > kinetochore proteins > NDC80 outer kinetochore complex > component NUF2 (3); Cell cycle organisation > mitosis and meiosis > chromosome segregation > kinetochore proteins > NDC80 outer kinetochore complex > component SPC25 (7); Cell cycle organisation > mitosis and meiosis > chromosome segregation > kinetochore proteins > NDC80 outer kinetochore complex > component MUN/SPC24 (3)
